# Monobactam biosynthesis - Saccharothrix espanaensis
KEGG pathway sesp00261
Organism: Saccharothrix espanaensis (Prokaryotes > Bacteria > Actinomycetota > Saccharothrix)
Projected from a reference pathway through KEGG orthologs, so not all of it need apply to this organism.
Class: Metabolism > Biosynthesis of other secondary metabolites

## Reactions
L-4-Hydroxyphenylglycine + L-Arginine + L-Serine => Nocardicin G. 5 ATP + 3 L-4-Hydroxyphenylglycine + L-Arginine + L-Serine + H2O <=> 5 AMP + 5 Diphosphate + Nocardicin G + L-4-Hydroxyphenylglycyl-L-arginine (R10880). Catalysed by MbtH protein: BN6_26890, BN6_47950, BN6_35640, BN6_32500, BN6_32550, BN6_45590.
L-Aspartate => 4-Phospho-L-aspartate. ATP + L-Aspartate <=> ADP + 4-Phospho-L-aspartate (R00480, EC 2.7.2.4). Catalysed by aspartate kinase: lysC (BN6_02540).
Sulfate => Adenylyl sulfate. ATP + Sulfate <=> Diphosphate + Adenylyl sulfate (R00529, EC 2.7.7.4). Catalysed by bifunctional enzyme CysN/CysC: BN6_56640; sulfate adenylyltransferase subunit 1: cysNC (BN6_14800); sulfate adenylyltransferase subunit 2: mmcV (BN6_14810), BN6_56650.
Pyruvate + L-Aspartate 4-semialdehyde => (2S,4S)-4-Hydroxy-2,3,4,5-tetrahydrodipicolinate. L-Aspartate 4-semialdehyde + Pyruvate <=> (2S,4S)-4-Hydroxy-2,3,4,5-tetrahydrodipicolinate + H2O (R10147, EC 4.3.3.7). Catalysed by 4-hydroxy-tetrahydrodipicolinate synthase: dapA5 (BN6_69530), dapA3 (BN6_66460), dapA1 (BN6_34210).
(2S,4S)-4-Hydroxy-2,3,4,5-tetrahydrodipicolinate => 2,3,4,5-Tetrahydrodipicolinate. 2,3,4,5-Tetrahydrodipicolinate + NAD+ + H2O <=> (2S,4S)-4-Hydroxy-2,3,4,5-tetrahydrodipicolinate + NADH + H+ (R04198, EC 1.17.1.8). Catalysed by 4-hydroxy-tetrahydrodipicolinate reductase: dapB (BN6_69680).
(2S,4S)-4-Hydroxy-2,3,4,5-tetrahydrodipicolinate => 2,3,4,5-Tetrahydrodipicolinate. 2,3,4,5-Tetrahydrodipicolinate + NADP+ + H2O <=> (2S,4S)-4-Hydroxy-2,3,4,5-tetrahydrodipicolinate + NADPH + H+ (R04199, EC 1.17.1.8). Catalysed by 4-hydroxy-tetrahydrodipicolinate reductase: dapB.

## Other genes on the map
asd (BN6_02550): Aspartate-semialdehyde dehydrogenase [K00133; EC 1.2.1.11]
